# Carbohydrate metabolism > nucleotide sugar biosynthesis > GDP-L-fucose biosynthesis

Organism: Micromonas commoda
Source: MapMan bin assignment (PLAZA 5.0)

Carbohydrate metabolism > nucleotide sugar biosynthesis > GDP-L-fucose biosynthesis > de novo biosynthesis (2):
- MCO12G318
- MCO16G228

Identifier: 3.13.2
Parent bin: Carbohydrate metabolism > nucleotide sugar biosynthesis
Child terms with annotated genes: Carbohydrate metabolism > nucleotide sugar biosynthesis > GDP-L-fucose biosynthesis > de novo biosynthesis (2)
